Peptidoglycan degradation in Trabulsiella odontotermitis

Class: Cell wall degradation. Proteins placed by automatic annotation (unreviewed entries).

Member. Genes: mpaA (GM31_00610, A0A0L0H4F4)
  L-alanyl-gamma-D-glutamyl-meso-2,6-diaminopimelate + H2O = L-alanyl-D-glutamate + meso-2,6-diaminopimelate [RHEA:28398]
